Sulfur relay system - Sturnus vulgaris (common starling)
KEGG pathway svg04122
Organism: Sturnus vulgaris (common starling) (Eukaryotes > Animals > Birds > Passeriformes)
Projected from a reference pathway through KEGG orthologs, so not all of it need apply to this organism.
Class: Genetic Information Processing > Folding, sorting and degradation

Ubiquitin and ubiquitin-like proteins (Ubls) are signalling messengers that control many cellular functions, such as cell proliferation, apoptosis, and DNA repair. It is suggested that Ub-protein modification evolved from prokaryotic sulfurtransfer systems. Molybdenum cofactor (Moco) and thiamin are sulfur-containing cofactors whose biosynthesis includes a key sulfur transfer step that uses unique sulfur carrier proteins, MoaD and ThiS. Ubiquitin, MoaD, and ThiS are all structurally related proteins whose C-termini are activated through adenylation by homologous E1-like enzymes. s2T biosynthesis may share similar chemistry with Moco and thiamin synthesis. In Saccharomyces cerevisiae, Urm1 and Uba4 function as part of a ubl protein conjugation system, though they have sequence homology to bacterial sulfur-transfer enzymes and the ability to function in sulfur transfer.

[Interactions and regulation (reference wiring, genes placed by orthology)]
- NFS1 activates MPST/TST.
- MPST/TST activates MOCS3.
- NFS1 activates MOCS3.
- URM1 activates MOCS3.
- MOCS2 binds MOCS3.

[Genes]
- MPST (106858522): 3-mercaptopyruvate sulfurtransferase-like [K01011; EC 2.8.1.1, 2.8.1.2]
- TST (106858524): thiosulfate sulfurtransferase [K01011; EC 2.8.1.1, 2.8.1.2]
- MOCS2 (106861367): molybdopterin synthase catalytic subunit [K03635; EC 2.8.1.12]
- NFS1 (106859164): cysteine desulfurase, mitochondrial isoform X1 [K04487; EC 2.8.1.7]
- MOCS3 (106853089): adenylyltransferase and sulfurtransferase MOCS3 [K11996; EC 2.7.7.80, 2.8.1.11]
- URM1 (106851376): ubiquitin-related modifier 1 [K12161]
- CTU2 (106852090): cytoplasmic tRNA 2-thiolation protein 2 [K14169]
